Organism: Streptomyces griseofuscus. Proteins placed by automatic annotation (unreviewed entries).

Member: long-chain-fatty-acyl-CoA reductase (EC 1.2.1.50). Genes: CQW44_13880 (A0A3R8RLF2), CQW44_14270 (A0A3R8RLU5)
  a long-chain fatty aldehyde + NADP(+) + CoA = a long-chain fatty acyl-CoA + NADPH + H(+) [RHEA:15437]

Pathway: fatty acid reduction for biolumincescence (lipid metabolism) in Streptomyces griseofuscus.
